Biotin biosynthesis in Pusillimonas T7-7

Genome GCF_000209655.1 (Betaproteobacteria); 6 of 8 orthologous groups present.

- UbiE, Ubiquinone/menaquinone biosynthesis C-methylase UbiE/MenG (COG2226): PT7_RS11725 (WP_013743471.1, 207 aa), PT7_RS12470 (WP_013743626.1, 317 aa), PT7_RS12500 (WP_013743632.1, 210 aa), PT7_RS16480 (WP_013744440.1, 262 aa), PT7_RS17410 (WP_041682822.1, 249 aa)
- CypX, Cytochrome P450 (COG2124; EC 1.14.14.46): PT7_RS01810 (WP_013741468.1, 385 aa), PT7_RS13095 (WP_013743754.1, 423 aa)
- BioF, 7-keto-8-aminopelargonate synthetase (COG0156; EC 2.3.1.47): PT7_RS12685 (WP_041683295.1, 400 aa)
- BioA, Adenosylmethionine-8-amino-7-oxononanoate aminotransferase (COG0161; EC 2.6.1.62): PT7_RS07870 (WP_013742690.1, 453 aa), PT7_RS10510 (WP_013743226.1, 441 aa), PT7_RS16050 (WP_013744350.1, 441 aa)
- BioB, Biotin synthase (COG0502; EC 2.8.1.6): PT7_RS10180 (WP_049790419.1, 344 aa)
- BirA2, Biotin-protein ligase (COG0340; EC 6.3.4.15): PT7_RS15870 (WP_013744314.1, 291 aa)
Not found in this genome: BioW (COG1424), BioD (COG0132)
